A KEGG organism pathway
Organism: Stutzerimonas kunmingensis (Prokaryotes > Bacteria > other Gammaproteobacteria > Stutzerimonas)
The steps and any description are KEGG's general ones. This genome's genes are matched to them by orthology.

Interactions and regulation (reference wiring, genes placed by orthology):
- Key: -> activation, -| inhibition, => induced expression, =| repressed expression, --- binding, -+- dissociation, ..> indirect effect, -/- lost interaction, ... state change.
- LW136_03255 [nalD] =| LW136_01580 [acrA]/LW136_05520 [acrA]; LW136_01585 [acrB]/LW136_05515 [acrB]; LW136_01590 [oprM]/LW136_12230 [oprM]
- blaOXA/beta-lactamase [oxa] -| beta-Lactam antibiotics
- beta-Lactam antibiotics -| LW136_19475 [mrcA]; mrdA; LW136_16890 [ftsI]; the complex of LW136_01585 [acrB]/LW136_05515 [acrB] + LW136_01580 [acrA]/LW136_05520 [acrA] + LW136_02290 [tolC]/LW136_01590 [oprM]/LW136_12230 [oprM]
- beta-Lactam antibiotics -> LW136_05470 [ampG] (indirect effect)
- LW136_05470 [ampG] -> nagZ (indirect effect)

Genes:
- LW136_05470: AmpG family muropeptide MFS transporter [K08218]
- nagZ (LW136_09900): beta-N-acetylhexosaminidase [K01207; EC 3.2.1.52]
- LW136_03255: TetR family transcriptional regulator [K18135]
- LW136_01580: efflux RND transporter periplasmic adaptor subunit [K03585]
- LW136_05520: efflux RND transporter periplasmic adaptor subunit [K03585]
- LW136_01585: efflux RND transporter permease subunit [K18138]
- LW136_05515: multidrug efflux RND transporter permease subunit [K18138]
- LW136_01590: AdeC/AdeK/OprM family multidrug efflux complex outer membrane factor [K18139]
- LW136_12230: efflux transporter outer membrane subunit [K18139]
- LW136_02290: TolC family outer membrane protein [K12340]
- LW136_19475: penicillin-binding protein 1A [K05366; EC 2.4.99.28, 3.4.16.4]
- mrdA (LW136_02480): penicillin-binding protein 2 [K05515; EC 3.4.16.4]
- LW136_16890: penicillin-binding protein 2 [K03587; EC 3.4.16.4]
- blaOXA (LW136_09205): class [K17838; EC 3.5.2.6]
- beta-lactamase: beta-lactamase class D [K17838; EC 3.5.2.6]
- [EC:3.5.2.6]

This pathway is beta-Lactam resistance - Stutzerimonas kunmingensis.
KEGG pathway pkg01501
Class: Human Diseases > Drug resistance: antimicrobial
